Chromatin organisation > post-translational histone modification > histone acetylation > NuA4 histone acetyltransferase complex > Piccolo module > acetyltransferase component HAM
Citrus clementina, MapMan bin assignment (PLAZA 5.0)

Identifier: 12.3.1.1.1.3
Parent bin: Chromatin organisation > post-translational histone modification > histone acetylation > NuA4 histone acetyltransferase complex > Piccolo module

Genes assigned to this bin (1):
- LOC18041114 (histone acetyltransferase of the MYST family 1)
